Organism: Carpinus fangiana
Source: MapMan bin assignment (PLAZA 5.0)

Genes assigned to this bin (15):
Cfa000616, Cfa001644, Cfa003958, Cfa006592, Cfa007902, Cfa008199, Cfa008401, Cfa013559, Cfa014028, Cfa022847, Cfa024682, Cfa025217, Cfa025531, Cfa025771, Cfa025785

MapMan bin: Enzyme classification > EC_3 hydrolases > EC_3.4 hydrolase acting on peptide bond (peptidase)
Identifier: 50.3.4
Parent bin: Enzyme classification > EC_3 hydrolases
